One subsystem of AGORA2 Bacteroides thetaiotaomicron ERR2230081, a genome-scale metabolic model of Bacteroides thetaiotaomicron ERR2230081, version 2.01: 15 reactions and 12 genes.

- L-aspartate + H2O + O2 → Hydrogen peroxide + Ammonium + Oxaloacetate in the cytosol. L-aspartate oxidase (EC 1.4.3.16), encoded by ERR2230081.contigs.RAST.CDS.1699. MetaNetX MNXR81763.
- L-aspartate + Fumarate → H+ + Iminoaspartate + Succinate in the cytosol. L-aspartate oxidase (EC 1.4.3.16), no gene assigned.
- Dihydroxyacetone phosphate + Iminoaspartate → 2 H2O + phosphate + quinolinate(2-) in the cytosol. quinolinate synthase (EC 4.1.99.-), encoded by ERR2230081.contigs.RAST.CDS.1675. MetaNetX MNXR84092.
- 2 H+ + 5-Phospho-alpha-D-ribose 1-diphosphate + quinolinate(2-) → CO2 + Nicotinate D-ribonucleotide + Diphosphate in the cytosol. Nicotinate-Nucleotide Diphosphorylase (Carboxylating) (EC 2.4.2.19), encoded by ERR2230081.contigs.RAST.CDS.901. Rhea 12736; KEGG R03348; MetaNetX MNXR101980.
- ATP + H+ + Nicotinate D-ribonucleotide → Deamino-NAD+ + Diphosphate in the cytosol. Nicotinate-Nucleotide Adenylyltransferase (EC 2.7.7.1, 2.7.7.18), encoded by ERR2230081.contigs.RAST.CDS.3890. Rhea 22863; KEGG R03005; MetaNetX MNXR101978.
- ATP + Deamino-NAD+ + Ammonium → AMP + H+ + NAD+ + Diphosphate in the cytosol. NAD synthase (nh3) (EC 6.3.1.5, 6.3.5.1), encoded by ERR2230081.contigs.RAST.CDS.5332. Rhea 21191; KEGG R00189; MetaNetX MNXR101897.
- ATP + Deamino-NAD+ + L-glutamine + H2O → AMP + L-glutamate + H+ + NAD+ + Diphosphate in the cytosol. NAD Synthase (Glutamine-Hydrolysing) (EC 6.3.5.1), encoded by ERR2230081.contigs.RAST.CDS.5332. Rhea 24387; KEGG R00257; MetaNetX MNXR97678.
- 5,6-Dimethylbenzimidazole + Nicotinate D-ribonucleotide → N1-(5-Phospho-alpha-D-ribosyl)-5,6-dimethylbenzimidazole + H+ + Nicotinate in the cytosol. Nicotinate-nucleotide dimethylbenzimidazole phosphoribosyltransferase (EC 2.4.2.21), no gene assigned. MetaNetX MNXR3837.
- H+ + Nicotinate + 5-Phospho-alpha-D-ribose 1-diphosphate → Nicotinate D-ribonucleotide + Diphosphate in the cytosol. NAPRTase (EC 2.4.2.11), encoded by ERR2230081.contigs.RAST.CDS.3962. MetaNetX MNXR101910.
- H2O + Nicotinate D-ribonucleotide → Nicotinate D-ribonucleoside + phosphate in the cytosol. Nicotinate D-Ribonucleotide Phosphohydrolase (EC 3.1.3.-, 3.1.3.5), encoded by ERR2230081.contigs.RAST.CDS.1608 or ERR2230081.contigs.RAST.CDS.2385 or ERR2230081.contigs.RAST.CDS.1607. Rhea 30938; KEGG R03346; MetaNetX MNXR102027.
- H+ + Nicotinate + alpha-D-Ribose 1-phosphate ⇌ Nicotinate D-ribonucleoside + phosphate in the cytosol. nucleotide phosphatase (EC 2.4.2.1), encoded by ERR2230081.contigs.RAST.CDS.3993 or ERR2230081.contigs.RAST.CDS.2548. MetaNetX MNXR3856.
- L-aspartate + O2 → Hydrogen peroxide + H+ + Iminoaspartate in the cytosol. L-aspartate oxidase (EC 1.4.3.16), encoded by ERR2230081.contigs.RAST.CDS.1699. MetaNetX MNXR81767.
- ATP + NAD+ → ADP + H+ + NADP+ in the cytosol. NAD Kinase (EC 2.7.1.23), encoded by ERR2230081.contigs.RAST.CDS.3519. Rhea 18632; KEGG R00104; MetaNetX MNXR101882.
- dTTP + NAD+ → dTDP + H+ + NADP+ in the cytosol. NAD kinase (dTTP) (EC 2.7.1.23), encoded by ERR2230081.contigs.RAST.CDS.3519. MetaNetX MNXR94325.
- phosphate + N-Ribosylnicotinamide ⇌ H+ + Nicotinamide + alpha-D-Ribose 1-phosphate in the cytosol. Purine-Nucleoside Phosphorylase (EC 2.4.2.-, 2.4.2.1), encoded by (ERR2230081.contigs.RAST.CDS.2548 or ERR2230081.contigs.RAST.CDS.3993) or ERR2230081.contigs.RAST.CDS.3993. KEGG R02294; MetaNetX MNXR103048.

Genes: ERR2230081.contigs.RAST.CDS.1699, ERR2230081.contigs.RAST.CDS.3519, ERR2230081.contigs.RAST.CDS.5332, ERR2230081.contigs.RAST.CDS.3962, ERR2230081.contigs.RAST.CDS.3890, ERR2230081.contigs.RAST.CDS.901, ERR2230081.contigs.RAST.CDS.3993, ERR2230081.contigs.RAST.CDS.2548, ERR2230081.contigs.RAST.CDS.1608, ERR2230081.contigs.RAST.CDS.2385, ERR2230081.contigs.RAST.CDS.1607, ERR2230081.contigs.RAST.CDS.1675

Subsystem: NAD metabolism